Organism: Streptomyces cadmiisoli. Proteins placed by automatic annotation (unreviewed entries).

Sub-pathway: D-ribose 5-phosphate from beta-D-ribopyranose
Step 1 of 2: D-ribose pyranase (EC 5.4.99.62). Genes: rbsD (DN051_24810, A0A2Z4J403)
  beta-D-ribopyranose = beta-D-ribofuranose [RHEA:25432]
Step 2 of 2: ribokinase (EC 2.7.1.15). Genes: rbsK (DN051_24815, A0A2Z4J320), rbsK (DN051_28240, A0A2Z4J4C8)
  D-ribose + ATP = D-ribose 5-phosphate + ADP + H(+) [RHEA:13697]

Pathway: D-ribose degradation (carbohydrate metabolism) in Streptomyces cadmiisoli.
